Organism: Oryza longistaminata
Source: PlantRegMap (part 1 of 3)
Method: promoter motif matches that lie in conserved elements or pass the FunTFBS conservation filter

Targets with a functional binding site (FunTFBS) (817):
KN538681.1_FG022, KN538681.1_FG068, KN538681.1_FG073, KN538681.1_FG100, KN538681.1_FG106, KN538681.1_FG303, KN538682.1_FG195, KN538682.1_FG204, KN538682.1_FG218, KN538682.1_FG274, KN538683.1_FG140, KN538683.1_FG173, KN538683.1_FG176, KN538684.1_FG109, KN538684.1_FG152, KN538684.1_FG193, KN538684.1_FG200, KN538684.1_FG201, KN538685.1_FG106, KN538685.1_FG112, KN538685.1_FG135, KN538686.1_FG002, KN538686.1_FG006, KN538686.1_FG015, KN538687.1_FG002,
KN538687.1_FG007, KN538687.1_FG012, KN538687.1_FG130, KN538687.1_FG199, KN538688.1_FG007, KN538688.1_FG009, KN538688.1_FG040, KN538688.1_FG042, KN538688.1_FG049, KN538688.1_FG195, KN538689.1_FG110, KN538690.1_FG008, KN538690.1_FG041, KN538690.1_FG045, KN538690.1_FG138, KN538691.1_FG002, KN538692.1_FG034, KN538692.1_FG065, KN538692.1_FG113, KN538693.1_FG007, KN538693.1_FG084, KN538693.1_FG089, KN538695.1_FG059, KN538695.1_FG067, KN538696.1_FG053,
KN538697.1_FG039, KN538697.1_FG076, KN538699.1_FG080, KN538699.1_FG085, KN538700.1_FG054, KN538700.1_FG089, KN538700.1_FG095, KN538701.1_FG055, KN538701.1_FG099, KN538702.1_FG001, KN538702.1_FG024, KN538703.1_FG003, KN538703.1_FG055, KN538703.1_FG089, KN538703.1_FG090, KN538704.1_FG040, KN538704.1_FG055, KN538706.1_FG002, KN538708.1_FG013, KN538708.1_FG098, KN538709.1_FG053, KN538709.1_FG062, KN538710.1_FG001, KN538710.1_FG014, KN538710.1_FG053,
KN538710.1_FG062, KN538710.1_FG100, KN538711.1_FG041, KN538711.1_FG054, KN538711.1_FG058, KN538712.1_FG105, KN538712.1_FG109, KN538713.1_FG003, KN538713.1_FG022, KN538713.1_FG106, KN538714.1_FG002, KN538714.1_FG014, KN538715.1_FG069, KN538717.1_FG009, KN538718.1_FG015, KN538718.1_FG105, KN538718.1_FG113, KN538719.1_FG015, KN538719.1_FG076, KN538721.1_FG019, KN538721.1_FG052, KN538721.1_FG061, KN538721.1_FG101, KN538724.1_FG051, KN538724.1_FG058,
KN538724.1_FG062, KN538724.1_FG108, KN538726.1_FG012, KN538726.1_FG048, KN538726.1_FG055, KN538726.1_FG089, KN538727.1_FG050, KN538728.1_FG039, KN538731.1_FG066, KN538732.1_FG035, KN538733.1_FG015, KN538735.1_FG051, KN538736.1_FG006, KN538736.1_FG015, KN538739.1_FG042, KN538740.1_FG043, KN538741.1_FG002, KN538741.1_FG013, KN538741.1_FG015, KN538742.1_FG013, KN538742.1_FG061, KN538743.1_FG011, KN538743.1_FG037, KN538745.1_FG004, KN538745.1_FG018,
KN538745.1_FG027, KN538745.1_FG087, KN538746.1_FG011, KN538746.1_FG031, KN538746.1_FG041, KN538747.1_FG005, KN538747.1_FG033, KN538749.1_FG002, KN538749.1_FG009, KN538750.1_FG006, KN538750.1_FG042, KN538751.1_FG001, KN538751.1_FG057, KN538752.1_FG014, KN538753.1_FG005, KN538753.1_FG007, KN538753.1_FG008, KN538755.1_FG027, KN538756.1_FG010, KN538756.1_FG052, KN538760.1_FG016, KN538761.1_FG008, KN538763.1_FG008, KN538766.1_FG005, KN538766.1_FG011,
KN538766.1_FG015, KN538766.1_FG017, KN538766.1_FG058, KN538767.1_FG032, KN538768.1_FG002, KN538768.1_FG006, KN538770.1_FG038, KN538771.1_FG003, KN538771.1_FG017, KN538772.1_FG017, KN538773.1_FG014, KN538773.1_FG031, KN538773.1_FG035, KN538774.1_FG015, KN538776.1_FG039, KN538777.1_FG010, KN538777.1_FG023, KN538778.1_FG042, KN538780.1_FG012, KN538781.1_FG007, KN538782.1_FG008, KN538785.1_FG009, KN538785.1_FG010, KN538787.1_FG010, KN538789.1_FG004,
KN538789.1_FG031, KN538791.1_FG002, KN538791.1_FG015, KN538793.1_FG007, KN538794.1_FG033, KN538795.1_FG031, KN538796.1_FG023, KN538797.1_FG015, KN538798.1_FG024, KN538799.1_FG008, KN538799.1_FG010, KN538802.1_FG029, KN538803.1_FG001, KN538803.1_FG004, KN538804.1_FG019, KN538804.1_FG021, KN538804.1_FG040, KN538806.1_FG008, KN538807.1_FG013, KN538808.1_FG009, KN538811.1_FG009, KN538811.1_FG035, KN538812.1_FG015, KN538813.1_FG059, KN538813.1_FG064,
KN538814.1_FG003, KN538815.1_FG012, KN538817.1_FG014, KN538818.1_FG009, KN538819.1_FG002, KN538819.1_FG006, KN538819.1_FG045, KN538820.1_FG001, KN538821.1_FG008, KN538821.1_FG031, KN538822.1_FG006, KN538824.1_FG008, KN538824.1_FG046, KN538826.1_FG002, KN538826.1_FG005, KN538827.1_FG034, KN538834.1_FG003, KN538834.1_FG008, KN538834.1_FG012, KN538834.1_FG014, KN538834.1_FG016, KN538834.1_FG018, KN538834.1_FG048, KN538836.1_FG002, KN538837.1_FG027,
KN538837.1_FG033, KN538838.1_FG020, KN538841.1_FG002, KN538841.1_FG006, KN538841.1_FG063, KN538842.1_FG003, KN538843.1_FG010, KN538846.1_FG011, KN538847.1_FG039, KN538848.1_FG014, KN538849.1_FG013, KN538852.1_FG034, KN538857.1_FG022, KN538861.1_FG011, KN538864.1_FG007, KN538864.1_FG009, KN538866.1_FG026, KN538868.1_FG015, KN538869.1_FG029, KN538870.1_FG005, KN538871.1_FG006, KN538873.1_FG001, KN538873.1_FG004, KN538873.1_FG010, KN538874.1_FG006,
KN538875.1_FG007, KN538876.1_FG001, KN538876.1_FG015, KN538877.1_FG005, KN538879.1_FG003, KN538879.1_FG010, KN538882.1_FG002, KN538883.1_FG002, KN538883.1_FG021, KN538884.1_FG006, KN538885.1_FG003, KN538885.1_FG007, KN538886.1_FG002, KN538889.1_FG013, KN538890.1_FG011, KN538891.1_FG007, KN538893.1_FG042, KN538896.1_FG011, KN538898.1_FG018, KN538898.1_FG027, KN538899.1_FG005, KN538899.1_FG010, KN538901.1_FG002, KN538902.1_FG005, KN538907.1_FG002,
KN538908.1_FG004, KN538914.1_FG020, KN538915.1_FG002, KN538915.1_FG007, KN538915.1_FG017, KN538917.1_FG001, KN538917.1_FG008, KN538920.1_FG018, KN538920.1_FG019, KN538920.1_FG026, KN538921.1_FG010, KN538924.1_FG003, KN538925.1_FG004, KN538926.1_FG005, KN538928.1_FG013, KN538928.1_FG022, KN538930.1_FG014, KN538930.1_FG018, KN538942.1_FG013, KN538942.1_FG019, KN538944.1_FG009, KN538945.1_FG001, KN538945.1_FG011, KN538947.1_FG003, KN538949.1_FG010,
KN538953.1_FG009, KN538955.1_FG001, KN538955.1_FG014, KN538955.1_FG021, KN538958.1_FG006, KN538963.1_FG015, KN538965.1_FG006, KN538966.1_FG007, KN538967.1_FG005, KN538967.1_FG015, KN538967.1_FG018, KN538968.1_FG007, KN538970.1_FG004, KN538971.1_FG005, KN538977.1_FG008, KN538978.1_FG017, KN538979.1_FG008, KN538981.1_FG014, KN538983.1_FG024, KN538983.1_FG027, KN538986.1_FG010, KN538988.1_FG003, KN538994.1_FG009, KN538994.1_FG012, KN538995.1_FG007,
KN539000.1_FG012, KN539005.1_FG001, KN539005.1_FG012, KN539006.1_FG008, KN539007.1_FG015, KN539010.1_FG006, KN539013.1_FG002, KN539013.1_FG008, KN539014.1_FG002, KN539015.1_FG018, KN539019.1_FG015, KN539020.1_FG002, KN539020.1_FG007, KN539020.1_FG010, KN539024.1_FG008, KN539025.1_FG003, KN539025.1_FG018, KN539027.1_FG019, KN539028.1_FG015, KN539029.1_FG013, KN539031.1_FG002, KN539031.1_FG006, KN539031.1_FG014, KN539031.1_FG016, KN539031.1_FG021,
KN539032.1_FG001, KN539034.1_FG013, KN539034.1_FG020, KN539043.1_FG010, KN539044.1_FG003, KN539044.1_FG004, KN539048.1_FG001, KN539049.1_FG006, KN539051.1_FG001, KN539052.1_FG008, KN539053.1_FG004, KN539056.1_FG008, KN539058.1_FG010, KN539059.1_FG016, KN539061.1_FG020, KN539067.1_FG004, KN539067.1_FG012, KN539067.1_FG015, KN539074.1_FG002, KN539076.1_FG008, KN539076.1_FG015, KN539080.1_FG001, KN539080.1_FG007, KN539080.1_FG010, KN539080.1_FG013,
KN539080.1_FG014, KN539085.1_FG002, KN539090.1_FG013, KN539092.1_FG001, KN539092.1_FG009, KN539095.1_FG003, KN539095.1_FG018, KN539096.1_FG008, KN539097.1_FG003, KN539098.1_FG006, KN539100.1_FG003, KN539104.1_FG004, KN539105.1_FG014, KN539107.1_FG004, KN539112.1_FG009, KN539116.1_FG001, KN539116.1_FG004, KN539116.1_FG010, KN539121.1_FG006, KN539121.1_FG015, KN539126.1_FG010, KN539133.1_FG009, KN539137.1_FG009, KN539140.1_FG001, KN539140.1_FG008,
KN539142.1_FG005, KN539153.1_FG001, KN539155.1_FG008, KN539156.1_FG003, KN539156.1_FG008, KN539157.1_FG014, KN539160.1_FG008, KN539161.1_FG003, KN539161.1_FG012, KN539163.1_FG002, KN539172.1_FG005, KN539173.1_FG002, KN539176.1_FG018, KN539179.1_FG012, KN539179.1_FG013, KN539180.1_FG019, KN539181.1_FG013, KN539184.1_FG004, KN539184.1_FG008, KN539185.1_FG011, KN539193.1_FG013, KN539195.1_FG003, KN539201.1_FG003, KN539202.1_FG005, KN539204.1_FG004,
KN539205.1_FG008, KN539205.1_FG014, KN539213.1_FG004, KN539214.1_FG005, KN539220.1_FG013, KN539224.1_FG016, KN539235.1_FG009, KN539239.1_FG008, KN539239.1_FG011, KN539241.1_FG012, KN539249.1_FG014, KN539252.1_FG005, KN539257.1_FG007, KN539261.1_FG005, KN539261.1_FG013, KN539266.1_FG007, KN539268.1_FG002, KN539274.1_FG020, KN539275.1_FG002, KN539275.1_FG003, KN539281.1_FG005, KN539283.1_FG001, KN539288.1_FG003, KN539288.1_FG018, KN539289.1_FG010,
KN539291.1_FG016, KN539294.1_FG001, KN539294.1_FG011, KN539295.1_FG001, KN539304.1_FG001, KN539310.1_FG001, KN539310.1_FG005, KN539311.1_FG004, KN539315.1_FG004, KN539317.1_FG003, KN539318.1_FG013, KN539323.1_FG002, KN539323.1_FG010, KN539323.1_FG013, KN539327.1_FG006, KN539329.1_FG007, KN539340.1_FG003, KN539340.1_FG008, KN539340.1_FG009, KN539343.1_FG003, KN539350.1_FG002, KN539351.1_FG008, KN539355.1_FG005, KN539356.1_FG004, KN539356.1_FG010,
KN539358.1_FG003, KN539358.1_FG006, KN539358.1_FG012, KN539359.1_FG012, KN539360.1_FG010, KN539361.1_FG007, KN539362.1_FG008, KN539374.1_FG005, KN539375.1_FG010, KN539377.1_FG003, KN539380.1_FG008, KN539386.1_FG002, KN539388.1_FG002, KN539393.1_FG009, KN539396.1_FG003, KN539399.1_FG003, KN539406.1_FG008, KN539412.1_FG006, KN539412.1_FG008, KN539413.1_FG006, KN539416.1_FG009, KN539417.1_FG007, KN539417.1_FG008, KN539418.1_FG008, KN539421.1_FG001,
KN539421.1_FG011, KN539439.1_FG010, KN539449.1_FG010, KN539458.1_FG003, KN539458.1_FG008, KN539458.1_FG012, KN539459.1_FG006, KN539460.1_FG009, KN539461.1_FG011, KN539462.1_FG003, KN539465.1_FG008, KN539465.1_FG014, KN539470.1_FG003, KN539473.1_FG004, KN539475.1_FG008, KN539477.1_FG010, KN539489.1_FG011, KN539502.1_FG003, KN539504.1_FG012, KN539505.1_FG003, KN539506.1_FG004, KN539508.1_FG005, KN539509.1_FG007, KN539515.1_FG008, KN539525.1_FG001,
KN539528.1_FG005, KN539529.1_FG009, KN539536.1_FG009, KN539538.1_FG006, KN539546.1_FG008, KN539547.1_FG001, KN539550.1_FG012, KN539552.1_FG002, KN539556.1_FG008, KN539591.1_FG009, KN539592.1_FG010, KN539593.1_FG012, KN539598.1_FG006, KN539604.1_FG006, KN539605.1_FG002, KN539607.1_FG005, KN539619.1_FG006, KN539628.1_FG003, KN539631.1_FG010, KN539633.1_FG010, KN539634.1_FG005, KN539637.1_FG003, KN539637.1_FG006, KN539643.1_FG005, KN539644.1_FG010,
KN539646.1_FG004, KN539646.1_FG007, KN539648.1_FG001, KN539662.1_FG001, KN539662.1_FG005, KN539662.1_FG011, KN539666.1_FG005, KN539672.1_FG006, KN539678.1_FG008, KN539678.1_FG011, KN539680.1_FG002, KN539681.1_FG009, KN539682.1_FG003, KN539684.1_FG013, KN539685.1_FG006, KN539689.1_FG004, KN539692.1_FG006, KN539697.1_FG004, KN539697.1_FG008, KN539700.1_FG005, KN539700.1_FG011, KN539706.1_FG013, KN539707.1_FG007, KN539728.1_FG001, KN539728.1_FG003,
KN539730.1_FG008, KN539740.1_FG004, KN539743.1_FG007, KN539745.1_FG001, KN539746.1_FG005, KN539748.1_FG005, KN539753.1_FG004, KN539757.1_FG005, KN539761.1_FG002, KN539762.1_FG007, KN539764.1_FG005, KN539764.1_FG007, KN539767.1_FG003, KN539772.1_FG008, KN539775.1_FG005, KN539777.1_FG009, KN539786.1_FG003, KN539789.1_FG007, KN539802.1_FG004, KN539805.1_FG001, KN539814.1_FG002, KN539815.1_FG005, KN539820.1_FG001, KN539825.1_FG005, KN539827.1_FG003,
KN539827.1_FG009, KN539828.1_FG009, KN539835.1_FG007, KN539836.1_FG002, KN539836.1_FG007, KN539848.1_FG002, KN539849.1_FG001, KN539849.1_FG007, KN539853.1_FG003, KN539856.1_FG003, KN539859.1_FG002, KN539859.1_FG004, KN539876.1_FG001, KN539878.1_FG008, KN539879.1_FG001, KN539883.1_FG005, KN539894.1_FG003, KN539902.1_FG009, KN539904.1_FG002, KN539927.1_FG003, KN539928.1_FG002, KN539930.1_FG007, KN539930.1_FG009, KN539936.1_FG005, KN539939.1_FG005,
KN539945.1_FG001, KN539960.1_FG005, KN539963.1_FG005, KN539963.1_FG012, KN539964.1_FG001, KN539968.1_FG003, KN539969.1_FG001, KN539969.1_FG003, KN539969.1_FG008, KN539983.1_FG001, KN539985.1_FG002, KN539986.1_FG003, KN539994.1_FG005, KN539998.1_FG001, KN540005.1_FG002, KN540011.1_FG003, KN540016.1_FG005, KN540021.1_FG006, KN540023.1_FG008, KN540028.1_FG002, KN540032.1_FG007, KN540038.1_FG001, KN540057.1_FG005, KN540057.1_FG007, KN540070.1_FG002,
KN540071.1_FG003, KN540111.1_FG001, KN540112.1_FG005, KN540144.1_FG002, KN540144.1_FG006, KN540146.1_FG010, KN540152.1_FG004, KN540155.1_FG001, KN540172.1_FG002, KN540176.1_FG007, KN540180.1_FG002, KN540183.1_FG006, KN540207.1_FG003, KN540234.1_FG002, KN540241.1_FG002, KN540251.1_FG003, KN540262.1_FG001, KN540267.1_FG003, KN540270.1_FG005, KN540279.1_FG002, KN540279.1_FG004, KN540285.1_FG001, KN540291.1_FG006, KN540298.1_FG004, KN540299.1_FG005,
KN540327.1_FG004, KN540345.1_FG004, KN540350.1_FG003, KN540350.1_FG004, KN540355.1_FG003, KN540358.1_FG001, KN540359.1_FG006, KN540360.1_FG002, KN540378.1_FG003, KN540397.1_FG005, KN540398.1_FG001, KN540399.1_FG003, KN540410.1_FG002, KN540410.1_FG008, KN540425.1_FG002, KN540425.1_FG004, KN540426.1_FG004, KN540429.1_FG004, KN540449.1_FG004, KN540455.1_FG002, KN540455.1_FG005, KN540457.1_FG002, KN540460.1_FG003, KN540461.1_FG001, KN540466.1_FG005,
KN540484.1_FG002, KN540484.1_FG003, KN540494.1_FG006, KN540500.1_FG001, KN540507.1_FG003, KN540507.1_FG005, KN540516.1_FG007, KN540519.1_FG005, KN540529.1_FG004, KN540538.1_FG006, KN540541.1_FG005, KN540557.1_FG004, KN540558.1_FG002, KN540592.1_FG004, KN540601.1_FG001, KN540608.1_FG004, KN540620.1_FG005, KN540620.1_FG006, KN540656.1_FG004, KN540660.1_FG002, KN540661.1_FG002, KN540707.1_FG001, KN540710.1_FG003, KN540711.1_FG001, KN540724.1_FG002,
KN540739.1_FG002, KN540742.1_FG003, KN540746.1_FG007, KN540763.1_FG004, KN540819.1_FG003, KN540823.1_FG004, KN540823.1_FG006, KN540832.1_FG002, KN540842.1_FG001, KN540850.1_FG004, KN540862.1_FG002, KN540875.1_FG001, KN540878.1_FG003, KN540885.1_FG001, KN540886.1_FG008, KN540899.1_FG001, KN540905.1_FG004, KN540911.1_FG001, KN540911.1_FG004, KN540932.1_FG004, KN540949.1_FG002, KN540965.1_FG001, KN540971.1_FG004, KN540979.1_FG001, KN540980.1_FG001,
KN540986.1_FG002, KN540988.1_FG003, KN540996.1_FG001, KN541016.1_FG002, KN541033.1_FG002, KN541053.1_FG004, KN541064.1_FG001, KN541107.1_FG002, KN541113.1_FG001, KN541125.1_FG002, KN541126.1_FG001, KN541151.1_FG001, KN541155.1_FG001, KN541160.1_FG003, KN541174.1_FG003, KN541182.1_FG002, KN541183.1_FG003, KN541195.1_FG003, KN541199.1_FG002, KN541218.1_FG002, KN541219.1_FG004, KN541232.1_FG002, KN541232.1_FG003, KN541303.1_FG001, KN541313.1_FG003,
KN541327.1_FG003, KN541339.1_FG001, KN541348.1_FG001, KN541387.1_FG003, KN541412.1_FG003, KN541419.1_FG001, KN541432.1_FG003, KN541438.1_FG005, KN541442.1_FG002, KN541460.1_FG003, KN541464.1_FG004, KN541489.1_FG004, KN541534.1_FG003, KN541541.1_FG002, KN541542.1_FG003, KN541552.1_FG001, KN541557.1_FG001, KN541558.1_FG004, KN541577.1_FG002, KN541604.1_FG003, KN541622.1_FG004, KN541683.1_FG002, KN541683.1_FG003, KN541718.1_FG003, KN541731.1_FG003,
KN541745.1_FG004, KN541871.1_FG001, KN541980.1_FG001, KN542039.1_FG003, KN542055.1_FG002, KN542102.1_FG002, KN542172.1_FG001, KN542338.1_FG001, KN542405.1_FG002, KN542407.1_FG001, KN542586.1_FG001, KN542586.1_FG002, KN542657.1_FG002, KN542791.1_FG002, KN542803.1_FG002, KN542967.1_FG001, KN542980.1_FG001

Targets with a motif in a conserved element (3252):
KN538915.1_FG011 KN539045.1_FG005 KN539557.1_FG003 KN539106.1_FG001 KN538682.1_FG251 KN540808.1_FG001 KN538743.1_FG009 KN538682.1_FG027 KN540759.1_FG004 KN538791.1_FG040 KN538700.1_FG050 KN539030.1_FG012 KN538747.1_FG002 KN538909.1_FG014 KN541797.1_FG002 KN540074.1_FG004 KN540774.1_FG002 KN539753.1_FG002 KN538691.1_FG015 KN539915.1_FG013 KN539973.1_FG001 KN539445.1_FG009 KN539217.1_FG006 KN538693.1_FG003 KN538687.1_FG207
KN539571.1_FG006 KN538949.1_FG001 KN539195.1_FG005 KN538899.1_FG007 KN539557.1_FG011 KN542651.1_FG002 KN539793.1_FG001 KN540151.1_FG001 KN543140.1_FG001 KN538972.1_FG008 KN539358.1_FG010 KN539097.1_FG010 KN540711.1_FG002 KN539478.1_FG004 KN538692.1_FG014 KN538685.1_FG052 KN539152.1_FG002 KN538689.1_FG060 KN539091.1_FG003 KN541746.1_FG001 KN539184.1_FG006 KN541397.1_FG002 KN538755.1_FG023 KN539240.1_FG015 KN538817.1_FG008
KN538824.1_FG016 KN539931.1_FG004 KN539559.1_FG007 KN539859.1_FG009 KN538814.1_FG008 KN538692.1_FG036 KN538812.1_FG011 KN539510.1_FG008 KN539067.1_FG008 KN539044.1_FG012 KN539431.1_FG008 KN538909.1_FG004 KN540337.1_FG003 KN538817.1_FG004 KN539187.1_FG007 KN538813.1_FG009 KN538814.1_FG049 KN538689.1_FG125 KN539055.1_FG002 KN538820.1_FG004 KN539274.1_FG012 KN539095.1_FG004 KN539057.1_FG011 KN538976.1_FG016 KN538935.1_FG007
KN539275.1_FG005 KN539152.1_FG003 KN539099.1_FG003 KN539180.1_FG013 KN538885.1_FG054 KN538804.1_FG001 KN540218.1_FG002 KN538755.1_FG040 KN538797.1_FG008 KN538932.1_FG004 KN539713.1_FG005 KN540408.1_FG002 KN539295.1_FG012 KN542861.1_FG001 KN538724.1_FG012 KN539268.1_FG004 KN540881.1_FG001 KN538956.1_FG004 KN539705.1_FG004 KN539162.1_FG007 KN538744.1_FG012 KN540848.1_FG003 KN540605.1_FG001 KN539546.1_FG002 KN538895.1_FG035
KN540527.1_FG003 KN538765.1_FG010 KN539346.1_FG004 KN539267.1_FG019 KN541690.1_FG002 KN539243.1_FG007 KN540385.1_FG002 KN538731.1_FG012 KN540070.1_FG001 KN539155.1_FG009 KN538785.1_FG047 KN539185.1_FG005 KN539145.1_FG013 KN539116.1_FG006 KN538739.1_FG005 KN539016.1_FG009 KN539143.1_FG009 KN538700.1_FG045 KN538725.1_FG018 KN538824.1_FG017 KN539195.1_FG012 KN538715.1_FG055 KN538720.1_FG049 KN540630.1_FG005 KN538757.1_FG016
KN539029.1_FG003 KN541298.1_FG003 KN538963.1_FG006 KN538921.1_FG007 KN538692.1_FG064 KN538889.1_FG012 KN538685.1_FG011 KN538824.1_FG004 KN538719.1_FG013 KN539371.1_FG009 KN539312.1_FG003 KN539477.1_FG007 KN538682.1_FG028 KN538836.1_FG007 KN539728.1_FG009 KN538733.1_FG056 KN538966.1_FG004 KN538985.1_FG004 KN538687.1_FG150 KN540892.1_FG004 KN539996.1_FG003 KN539473.1_FG008 KN539180.1_FG017 KN539022.1_FG016 KN538780.1_FG017
KN538690.1_FG010 KN540858.1_FG004 KN541627.1_FG002 KN540667.1_FG003 KN539664.1_FG010 KN538687.1_FG053 KN538773.1_FG043 KN538773.1_FG037 KN541748.1_FG003 KN538770.1_FG027 KN539150.1_FG003 KN539521.1_FG011 KN538702.1_FG077 KN539958.1_FG001 KN538900.1_FG002 KN539957.1_FG004 KN538734.1_FG036 KN542748.1_FG001 KN538864.1_FG004 KN540548.1_FG001 KN539174.1_FG007 KN538747.1_FG003 KN541031.1_FG004 KN538894.1_FG010 KN539727.1_FG009
KN539061.1_FG023 KN538928.1_FG003 KN541268.1_FG003 KN538859.1_FG014 KN539121.1_FG005 KN541747.1_FG001 KN540229.1_FG004 KN538799.1_FG038 KN539356.1_FG006 KN540933.1_FG002 KN539840.1_FG003 KN541542.1_FG004 KN538849.1_FG008 KN539002.1_FG007 KN538696.1_FG116 KN538744.1_FG005 KN538822.1_FG042 KN538752.1_FG024 KN539017.1_FG010 KN540074.1_FG006 KN538967.1_FG010 KN539129.1_FG005 KN541532.1_FG003 KN538748.1_FG031 KN540001.1_FG007
KN538845.1_FG018 KN539337.1_FG014 KN539545.1_FG015 KN538800.1_FG003 KN539457.1_FG003 KN538719.1_FG050 KN540977.1_FG003 KN539044.1_FG011 KN539104.1_FG007 KN540516.1_FG006 KN538705.1_FG029 KN539033.1_FG002 KN539262.1_FG007 KN538683.1_FG144 KN539425.1_FG007 KN539014.1_FG011 KN539359.1_FG009 KN541050.1_FG003 KN539088.1_FG001 KN538684.1_FG054 KN541918.1_FG001 KN541301.1_FG002 KN539957.1_FG002 KN538924.1_FG009 KN539284.1_FG003
KN539592.1_FG004 KN538773.1_FG013 KN539531.1_FG008 KN539349.1_FG007 KN542705.1_FG001 KN539356.1_FG007 KN538724.1_FG050 KN541840.1_FG004 KN538764.1_FG033 KN539043.1_FG014 KN538681.1_FG214 KN538725.1_FG012 KN539434.1_FG001 KN539845.1_FG004 KN539372.1_FG007 KN539575.1_FG007 KN540257.1_FG003 KN538903.1_FG004 KN538692.1_FG009 KN539464.1_FG004 KN539038.1_FG001 KN538723.1_FG006 KN538686.1_FG095 KN538762.1_FG017 KN538855.1_FG003
KN541918.1_FG002 KN538841.1_FG015 KN538768.1_FG046 KN538957.1_FG009 KN541144.1_FG001 KN538836.1_FG006 KN539003.1_FG009 KN538722.1_FG040 KN540176.1_FG006 KN540277.1_FG001 KN538932.1_FG017 KN539273.1_FG001 KN538988.1_FG010 KN541160.1_FG002 KN540335.1_FG006 KN538710.1_FG037 KN538725.1_FG099 KN541883.1_FG001 KN539205.1_FG013 KN539187.1_FG008 KN539331.1_FG006 KN539762.1_FG008 KN538719.1_FG077 KN539424.1_FG010 KN538720.1_FG033
KN539443.1_FG003 KN542872.1_FG001 KN539453.1_FG009 KN538688.1_FG191 KN540750.1_FG001 KN539364.1_FG005 KN539457.1_FG006 KN539554.1_FG002 KN541161.1_FG004 KN539176.1_FG015 KN540655.1_FG004 KN540342.1_FG001 KN538714.1_FG077 KN538753.1_FG010 KN538707.1_FG031 KN539949.1_FG007 KN538681.1_FG001 KN538778.1_FG006 KN540114.1_FG005 KN538912.1_FG001 KN539104.1_FG011 KN538856.1_FG010 KN538681.1_FG061 KN540335.1_FG008 KN538769.1_FG039
KN538837.1_FG039 KN538690.1_FG093 KN539425.1_FG001 KN540896.1_FG002 KN538696.1_FG044 KN540950.1_FG001 KN539894.1_FG005 KN539277.1_FG016 KN541104.1_FG003 KN538690.1_FG128 KN539289.1_FG007 KN538867.1_FG022 KN538815.1_FG010 KN539505.1_FG005 KN539288.1_FG005 KN540137.1_FG004 KN540124.1_FG005 KN539204.1_FG006 KN539392.1_FG013 KN539318.1_FG014 KN538977.1_FG003 KN539353.1_FG009 KN538881.1_FG012 KN538825.1_FG006 KN539258.1_FG010
KN538691.1_FG102 KN538760.1_FG004 KN540971.1_FG003 KN541828.1_FG001 KN540669.1_FG002 KN538777.1_FG008 KN539394.1_FG001 KN538794.1_FG036 KN539029.1_FG018 KN538693.1_FG004 KN538942.1_FG006 KN539683.1_FG003 KN540858.1_FG003 KN538763.1_FG005 KN539664.1_FG009 KN539563.1_FG009 KN539143.1_FG007 KN538755.1_FG011 KN538795.1_FG002 KN539281.1_FG008 KN541626.1_FG001 KN538926.1_FG009 KN540052.1_FG002 KN539091.1_FG002 KN539706.1_FG004
KN538697.1_FG009 KN538717.1_FG046 KN538917.1_FG003 KN539477.1_FG005 KN538865.1_FG006 KN540545.1_FG006 KN540575.1_FG002 KN538928.1_FG008 KN539454.1_FG009 KN538986.1_FG021 KN538735.1_FG063 KN538914.1_FG018 KN539120.1_FG008 KN538718.1_FG064 KN538723.1_FG015 KN538690.1_FG071 KN538688.1_FG189 KN539045.1_FG007 KN538799.1_FG034 KN540132.1_FG004 KN541871.1_FG002 KN538882.1_FG021 KN539845.1_FG008 KN540203.1_FG004 KN539344.1_FG013
KN539080.1_FG011 KN538713.1_FG056 KN539140.1_FG011 KN539345.1_FG007 KN539854.1_FG007 KN539620.1_FG006 KN541883.1_FG003 KN541083.1_FG004 KN538811.1_FG011 KN538711.1_FG013 KN540343.1_FG003 KN539656.1_FG010 KN539684.1_FG011 KN538901.1_FG026 KN539346.1_FG008 KN538775.1_FG011 KN539289.1_FG003 KN538797.1_FG042 KN540691.1_FG002 KN538718.1_FG053 KN539517.1_FG002 KN538736.1_FG060 KN539484.1_FG002 KN538917.1_FG007 KN539256.1_FG003
KN538750.1_FG019 KN540315.1_FG004 KN538927.1_FG003 KN539824.1_FG001 KN539228.1_FG006 KN538899.1_FG017 KN538869.1_FG050 KN538737.1_FG053 KN541296.1_FG003 KN539858.1_FG003 KN538859.1_FG006 KN539792.1_FG005 KN539125.1_FG007 KN538743.1_FG052 KN539109.1_FG018 KN538706.1_FG019 KN539241.1_FG009 KN538924.1_FG016 KN539412.1_FG007 KN538939.1_FG014 KN538826.1_FG061 KN539360.1_FG014 KN539100.1_FG001 KN539276.1_FG011 KN538682.1_FG131
KN540039.1_FG003 KN538695.1_FG016 KN538859.1_FG005 KN538902.1_FG010 KN539553.1_FG006 KN539935.1_FG006 KN539485.1_FG006 KN539094.1_FG003 KN538899.1_FG002 KN538903.1_FG005 KN538826.1_FG065 KN539420.1_FG004 KN539089.1_FG009 KN539719.1_FG009 KN538886.1_FG016 KN539392.1_FG014 KN538877.1_FG013 KN538745.1_FG032 KN539302.1_FG021 KN538726.1_FG041 KN538743.1_FG013 KN540554.1_FG002 KN538728.1_FG037 KN539020.1_FG008 KN538751.1_FG049
KN539810.1_FG011 KN539728.1_FG010 KN539625.1_FG005 KN541009.1_FG001 KN541013.1_FG004 KN539009.1_FG019 KN542840.1_FG002 KN538695.1_FG091 KN539103.1_FG010 KN538782.1_FG004 KN538781.1_FG008 KN539805.1_FG002 KN540725.1_FG001 KN539094.1_FG014 KN539496.1_FG007 KN541016.1_FG003 KN539355.1_FG004 KN539374.1_FG011 KN542347.1_FG001 KN539028.1_FG013 KN540113.1_FG005 KN539194.1_FG014 KN538683.1_FG078 KN538814.1_FG007 KN538719.1_FG041
KN538876.1_FG004 KN538681.1_FG139 KN539625.1_FG008 KN539183.1_FG007 KN538758.1_FG045 KN538723.1_FG061 KN539681.1_FG011 KN539070.1_FG018 KN538688.1_FG147 KN542422.1_FG002 KN538756.1_FG069 KN539673.1_FG011 KN539019.1_FG003 KN543106.1_FG001 KN538699.1_FG007 KN540040.1_FG003 KN538775.1_FG029 KN538732.1_FG007 KN539630.1_FG005 KN539207.1_FG005 KN539133.1_FG012 KN538813.1_FG015 KN539302.1_FG007 KN538849.1_FG003 KN538914.1_FG008
KN540584.1_FG002 KN538741.1_FG045 KN540438.1_FG002 KN538693.1_FG092 KN539030.1_FG009 KN540721.1_FG003 KN538791.1_FG009 KN539679.1_FG001 KN539867.1_FG004 KN539062.1_FG006 KN539007.1_FG010 KN539980.1_FG005 KN538723.1_FG091 KN539133.1_FG013 KN539858.1_FG005 KN538802.1_FG028 KN543019.1_FG002 KN539143.1_FG017 KN541055.1_FG003 KN539839.1_FG002 KN539597.1_FG005 KN539373.1_FG005 KN538693.1_FG048 KN539883.1_FG006 KN540315.1_FG003

Regulon: KN538997.1_FG001 targets
